EMBL GEMs Sulfitobacter noctilucae NB 68: Polyprenyl Metabolism
Organism: Sulfitobacter noctilucae NB 68
5 reactions and 2 genes.
The model file names no subsystems; reactions are grouped by the subsystem or pathway that their identifiers have in BiGG, VMH, KEGG or MetaCyc, so a group may be only a fragment of its pathway.

1. DCPDPS
   Farnesyl diphosphate + 7 Isopentenyl diphosphate => 7 Diphosphate + (E,E,E,E,E,E,E,Z,Z) Decaprenyl diphosphate  (cytosol)

2. UDPDPS2
   Isopentenyl diphosphate + (E,E,E,E,E,E,E,Z,Z) Decaprenyl diphosphate => Diphosphate + Undecaprenyl diphosphate  (cytosol)
   Genes: WP_025052842.1

3. Decaprenyl synthase (DPPS), EC 2.5.1.91
   Farnesyl diphosphate + 7 Isopentenyl diphosphate => 7 Diphosphate + All trans Decaprenyl diphosphate  (cytosol)
   Genes: WP_025052842.1

4. Undecaprenyl-diphosphate synthase (UDPDPS)
   Isopentenyl diphosphate + All trans Decaprenyl diphosphate => Diphosphate + Undecaprenyl diphosphate  (cytosol)
   Genes: WP_025052842.1

5. 2C-methyl-D-erythritol 2,4 cyclodiphosphate dehydratase (MECDPDH)
   2-C-methyl-D-erythritol 2,4-cyclodiphosphate + H+ => 1-hydroxy-2-methyl-2-(E)-butenyl 4-diphosphate + H2O  (cytosol)
   Genes: WP_025052774.1